Organism: Alteracholeplasma palmae J233, genome GCF_000968055.1 (Mycoplasmota); 3 of 5 orthologous groups of one pathway present.

- DeoD, Purine-nucleoside phosphorylase (COG0813; EC 2.4.2.1): BN854_RS04435 (WP_026659790.1, 235 aa)
- Apt, Adenine/guanine phosphoribosyltransferases (COG0503; EC 2.4.2.7): BN854_RS04920 (WP_026660528.1, 170 aa)
- HptA, Hypoxanthine-guanine phosphoribosyltransferase (COG0634; EC 2.4.2.8): BN854_RS07115 (WP_030003856.1, 179 aa)
Not found in this genome: XapA (COG0005), Hpt1 (COG2236)

Pathway or system: Purine salvage.
